A KEGG organism pathway
Organism: Ornithinimicrobium ciconiae (Prokaryotes > Bacteria > Actinomycetota > Ornithinimicrobium)
The steps and any description are KEGG's general ones. This genome's genes are matched to them by orthology.

## Reaction sequence 1
(1) Dimethylallyl diphosphate + Isopentenyl diphosphate => Geranyl diphosphate. Dimethylallyl diphosphate + Isopentenyl diphosphate <=> Diphosphate + Geranyl diphosphate (R01658, EC 2.5.1.1). Catalysed by geranylgeranyl diphosphate synthase, type I: FNH13_08725; geranylgeranyl diphosphate synthase, type II: FNH13_18130.
(2) Geranyl diphosphate + Isopentenyl diphosphate => trans,trans-Farnesyl diphosphate. Geranyl diphosphate + Isopentenyl diphosphate <=> Diphosphate + trans,trans-Farnesyl diphosphate (R02003, EC 2.5.1.10). Catalysed by geranylgeranyl diphosphate synthase, type I: FNH13_08725; geranylgeranyl diphosphate synthase, type II: FNH13_18130.
(3) trans,trans-Farnesyl diphosphate + Isopentenyl diphosphate => Geranylgeranyl diphosphate. trans,trans-Farnesyl diphosphate + Isopentenyl diphosphate <=> Diphosphate + Geranylgeranyl diphosphate (R02061, EC 2.5.1.29). Catalysed by geranylgeranyl diphosphate synthase, type I: FNH13_08725; geranylgeranyl diphosphate synthase, type II: FNH13_18130.

## Reaction sequence 2 (genes listed for only part of it)
(1) D-Glyceraldehyde 3-phosphate + Pyruvate <=> 1-Deoxy-D-xylulose 5-phosphate. Pyruvate + D-Glyceraldehyde 3-phosphate <=> 1-Deoxy-D-xylulose 5-phosphate + CO2 (R05636, EC 2.2.1.7). Catalysed by 1-deoxy-D-xylulose-5-phosphate synthase: dxs (FNH13_09145).
(2) 1-Deoxy-D-xylulose 5-phosphate => 2-C-Methyl-D-erythritol 4-phosphate. 2-C-Methyl-D-erythritol 4-phosphate + NADP+ <=> 1-Deoxy-D-xylulose 5-phosphate + NADPH + H+ (R05688, EC 1.1.1.267). Catalysed by 1-deoxy-D-xylulose-5-phosphate reductoisomerase: FNH13_12935.
(3) 2-C-Methyl-D-erythritol 4-phosphate => 4-(Cytidine 5'-diphospho)-2-C-methyl-D-erythritol. Reaction R05633. No gene is listed for this step.
(4) 4-(Cytidine 5'-diphospho)-2-C-methyl-D-erythritol => 2-Phospho-4-(cytidine 5'-diphospho)-2-C-methyl-D-erythritol. 4-(Cytidine 5'-diphospho)-2-C-methyl-D-erythritol + ATP <=> 2-Phospho-4-(cytidine 5'-diphospho)-2-C-methyl-D-erythritol + ADP (R05634, EC 2.7.1.148). Catalysed by 4-diphosphocytidyl-2-C-methyl-D-erythritol kinase: FNH13_16760.
(5) 2-Phospho-4-(cytidine 5'-diphospho)-2-C-methyl-D-erythritol => 2-C-Methyl-D-erythritol 2,4-cyclodiphosphate. 2-Phospho-4-(cytidine 5'-diphospho)-2-C-methyl-D-erythritol <=> 2-C-Methyl-D-erythritol 2,4-cyclodiphosphate + CMP (R05637, EC 4.6.1.12). Catalysed by 2-C-methyl-D-erythritol 2,4-cyclodiphosphate synthase: FNH13_04265.
(6) 2-C-Methyl-D-erythritol 2,4-cyclodiphosphate => 1-Hydroxy-2-methyl-2-butenyl 4-diphosphate. 2-C-Methyl-D-erythritol 2,4-cyclodiphosphate + 2 Reduced ferredoxin <=> 1-Hydroxy-2-methyl-2-butenyl 4-diphosphate + H2O + 2 Oxidized ferredoxin (R08689, EC 1.17.7.1). Catalysed by (E)-4-hydroxy-3-methylbut-2-enyl-diphosphate synthase: ispG (FNH13_12925). Alternatively: 1-Hydroxy-2-methyl-2-butenyl 4-diphosphate + H2O + Oxidized flavodoxin <=> 2-C-Methyl-D-erythritol 2,4-cyclodiphosphate + Reduced flavodoxin (R10859, EC 1.17.7.3). Catalysed by (E)-4-hydroxy-3-methylbut-2-enyl-diphosphate synthase: ispG.
(7) 1-Hydroxy-2-methyl-2-butenyl 4-diphosphate => Isopentenyl diphosphate. 1-Hydroxy-2-methyl-2-butenyl 4-diphosphate + 2 Reduced ferredoxin + 2 H+ <=> Isopentenyl diphosphate + 2 Oxidized ferredoxin + H2O (R05884, EC 1.17.7.4). Catalysed by 4-hydroxy-3-methylbut-2-en-1-yl diphosphate reductase: FNH13_05390.
(8) Isopentenyl diphosphate <=> Dimethylallyl diphosphate (R01123, EC 5.3.3.2). Catalysed by isopentenyl-diphosphate Delta-isomerase: FNH13_18170.

## Further reactions
Acetyl-CoA <=> Acetoacetyl-CoA. 2 Acetyl-CoA <=> CoA + Acetoacetyl-CoA (R00238, EC 2.3.1.9). Catalysed by acetyl-CoA C-acetyltransferase: FNH13_07735, FNH13_16530, FNH13_04865, FNH13_09225, FNH13_16010.
Geranyl diphosphate + Isopentenyl diphosphate => 2-cis,6-trans-Farnesyl diphosphate. Geranyl diphosphate + Isopentenyl diphosphate <=> 2-cis,6-trans-Farnesyl diphosphate + Diphosphate (R08528, EC 2.5.1.68). Catalysed by short-chain Z-isoprenyl diphosphate synthase: FNH13_16360.
1-Hydroxy-2-methyl-2-butenyl 4-diphosphate => Dimethylallyl diphosphate. Dimethylallyl diphosphate + 2 Oxidized ferredoxin + H2O <=> 1-Hydroxy-2-methyl-2-butenyl 4-diphosphate + 2 Reduced ferredoxin + 2 H+ (R08210, EC 1.17.7.4). Catalysed by 4-hydroxy-3-methylbut-2-en-1-yl diphosphate reductase: FNH13_05390.
trans,trans-Farnesyl diphosphate => di-trans,poly-cis-Undecaprenyl diphosphate. trans,trans-Farnesyl diphosphate + 8 Isopentenyl diphosphate <=> di-trans,poly-cis-Undecaprenyl diphosphate + 8 Diphosphate (R06447, EC 2.5.1.31). Catalysed by undecaprenyl diphosphate synthase: FNH13_12465.

The pathway described above: Terpenoid backbone biosynthesis - Ornithinimicrobium ciconiae
KEGG pathway orz00900
Class: Metabolism > Metabolism of terpenoids and polyketides

Terpenoids, also known as isoprenoids, are a large class of natural products consisting of isoprene (C5) units. There are two biosynthetic pathways, the mevalonate pathway and the non-mevalonate pathway or the MEP/DOXP pathway, for the terpenoid building blocks: isopentenyl diphosphate (IPP) and dimethylallyl diphosphate (DMAPP). The action of prenyltransferases then generates higher-order building blocks: geranyl diphosphate (GPP), farsenyl diphosphate (FPP), and geranylgeranyl diphosphate (GGPP), which are the precursors of monoterpenoids (C10), sesquiterpenoids (C15), and diterpenoids (C20), respectively. Condensation of these building blocks gives rise to the precursors of sterols (C30) and carotenoids (C40). The MEP/DOXP pathway is absent in higher animals and fungi, but in green plants the MEP/DOXP and mevalonate pathways co-exist in separate cellular compartments. The MEP/DOXP pathway, operating in the plastids, is responsible for the formation of essential oil monoterpenes and linalyl acetate, some sesquiterpenes, diterpenes, and carotenoids and phytol. The mevalonate pathway, operating in the cytosol, gives rise to triterpenes, sterols, and most sesquiterpenes.

## Modules complete in this genome
C10-C20 isoprenoid biosynthesis, bacteria (M00364)
C10-C20 isoprenoid biosynthesis, archaea (M00365)
